methylsalicylate degradation in Ectocarpus crouaniorum
Subsystem of 16bestgem Ectocarpus crouaniorum 2c MALE, a genome-scale metabolic model of Ectocarpus crouaniorum. It holds 4 reactions and 6 genes.

- 4-methylsalicylate + dioxygen + NADH + 2 H+ -> 4-methylcatechol + CO2 + H2O + NAD+ in the cytosol. 4-methylsalicylate hydroxylase, encoded by (E_crouaniorum_2c_M_contig34_10257_1) or (E_crouaniorum_2c_M_contig2_4977_1) or (E_crouaniorum_2c_M_contig23_6872_1) or (E_crouaniorum_2c_M_contig10_1203_1).
- 5-methylsalicylate + dioxygen + NADH + 2 H+ -> 4-methylcatechol + CO2 + H2O + NAD+ in the cytosol. 5-methylsalicylate hydroxylase, encoded by (E_crouaniorum_2c_M_contig34_10257_1) or (E_crouaniorum_2c_M_contig2_4977_1) or (E_crouaniorum_2c_M_contig23_6872_1) or (E_crouaniorum_2c_M_contig10_1203_1).
- acibenzolar-S-methyl + H2O -> acibenzolar + methanol in the cytosol. acibenzolar-S-methyl esterase, encoded by (E_crouaniorum_2c_M_contig3_9030_1) or (E_crouaniorum_2c_M_contig1_692_1).
- methylsalicylate + H2O -> H+ + salicylate + methanol in the cytosol. RXNQT-4366, encoded by (E_crouaniorum_2c_M_contig3_9030_1) or (E_crouaniorum_2c_M_contig1_692_1).

Genes: E_crouaniorum_2c_M_contig34_10257_1, E_crouaniorum_2c_M_contig2_4977_1, E_crouaniorum_2c_M_contig23_6872_1, E_crouaniorum_2c_M_contig10_1203_1, E_crouaniorum_2c_M_contig3_9030_1, E_crouaniorum_2c_M_contig1_692_1